Organism: Listeria monocytogenes 10403S
Source: 10403s_RastCyc 1.0.2.1
This pathway was predicted computationally in this organism.

Reactions in order:
1. a ubiquinone + succinate [in] => fumarate [in] + an ubiquinol (EC 1.3.5.1; location: inner membrane (sensu Gram-negative Bacteria))
   enzyme: succinate dehydrogenase, encoded by LMRG_01172; evidence: computational, PMID 15189570
   follows step 3
2. NADH [in] + 5 H+ [in] + a ubiquinone <=> 4 H+ [out] + NAD+ [in] + an ubiquinol (EC 1.6.5.3; location: inner membrane (sensu Gram-negative Bacteria))
   enzyme: NADH dehydrogenase (EC 1.6.99.3) in cluster with putative pheromone precursor, encoded by LMRG_02183
   follows step 3
3. 2 oxidized c-type cytochrome + an ubiquinol => 2 reduced c-type cytochrome + a ubiquinone (EC 1.10.2.2)
   no enzyme is linked to this step in the database
   follows step 1, 4
4. oxygen + 4 reduced c-type cytochrome => 2 H2O + 4 oxidized c-type cytochrome (EC 1.9.3.1)
   enzyme: quinol oxidase, encoded by qoxB (LMRG_02443), qoxC (LMRG_02444); located in plasma membrane (sensu Gram-positive Bacteria)
   enzyme: cytochrome c oxidase, subunit IV, encoded by LMRG_02266
   enzyme: cytochrome-c oxidase, encoded by qoxA (LMRG_02442); located in plasma membrane (sensu Gram-positive Bacteria)
   enzyme: Quinol oxidation, encoded by qoxD (LMRG_02445), qoxD (LMRG_02445) + qoxC (LMRG_02444) + qoxB (LMRG_02443) + qoxA (LMRG_02442); located in plasma membrane (sensu Gram-positive Bacteria)

Genes (7): LMRG_01172, LMRG_02183, qoxB, LMRG_02266, qoxA, qoxD, qoxC

Pathway name: aerobic respiration (cytochrome c)

Identifier: PWY-3781
Synonyms: aerobic respiration -- electron donor II
Pathway class: Aerobic Respiration; Electron Transfer
Evidence: computational
